Multi-process regulation > Rop-GTPase regulatory system > small GTPase (ROP)
Oryza sativa Kitaake, MapMan bin assignment (PLAZA 5.0)

Identifier: 27.4.1
Parent bin: Multi-process regulation > Rop-GTPase regulatory system

Genes assigned to this bin (7):
- OsKitaake01g091200
- OsKitaake02g016500
- OsKitaake02g140500
- OsKitaake02g329600
- OsKitaake02g398700
- OsKitaake05g225200
- OsKitaake06g091800
